Selenocysteinyl-tRNA(Sec) biosynthesis in Plectosphaerella cucumerina

Class: Aminoacyl-tRNA biosynthesis. Proteins placed by automatic annotation (unreviewed entries).

Other members. Genes: B0T11DRAFT_292182 (A0A8K0TB32), B0T11DRAFT_283336 (A0A8K0X1Z9)
